Organism: Pasteurella bettyae CCUG 2042. Proteins placed by automatic annotation (unreviewed entries).

Member: preQ1 synthase (EC 1.7.1.13). Genes: queF (HMPREF1052_0169, I3DII3)
  7-aminomethyl-7-carbaguanine + 2 NADP(+) = 7-cyano-7-carbaguanine + 2 NADPH + 3 H(+) [RHEA:13409]
Member: tRNA-guanosine(34) preQ1 transglycosylase (EC 2.4.2.29). Genes: tgt (HMPREF1052_0973, I3DCE3)
  7-aminomethyl-7-carbaguanine + guanosine(34) in tRNA = 7-aminomethyl-7-carbaguanosine(34) in tRNA + guanine [RHEA:24104]
Member: S-adenosylmethionine:tRNA ribosyltransferase-isomerase (EC 2.4.99.17). Genes: queA (HMPREF1052_0975, I3DCE9)
  7-aminomethyl-7-carbaguanosine(34) in tRNA + S-adenosyl-L-methionine = epoxyqueuosine(34) in tRNA + adenine + L-methionine + 2 H(+) [RHEA:32155]
Member: epoxyqueuosine reductase (EC 1.17.99.6). Genes: queH (HMPREF1052_1323, I3DAN1), queH (HMPREF1052_1324, I3DAR8)
  epoxyqueuosine(34) in tRNA + AH2 = queuosine(34) in tRNA + A + H2O [RHEA:32159]

Pathway: tRNA-queuosine biosynthesis (trna modification) in Pasteurella bettyae CCUG 2042.
